Fructan biosynthesis

Organism: Olea europaea var. sylvestris
Source: Plant Reactome R-OES-1119360; GO: fructan biosynthetic process (GO:0010146)

Inferred computationally, by protein orthology, from the curated rice pathway; names of forms and residue numbers follow that pathway's proteins.

Parent pathway: Carbohydrate metabolism

Steps:

Step 1. sucrose+sucrose->1-kestotriose+beta-D-glucose
2 Suc -> 1-kestotriose + beta-D-glucose
Compartment: cytosol
Catalyst: Homologues of glycosyl hydrolases (LOC_OS02G01590.1), sucrose 1F-fructosyltransferase activity (EC 2.4.1.99)
Where:
  Suc = sucrose
  1-kestotriose = 1-kestose
  beta-D-glucose = D-glucopyranose
  Homologues of glycosyl hydrolases (LOC_OS02G01590.1) = any of OE9A119872, OE9A061659, OE9A110858, OE9A120854, OE9A068337, OE9A090931

Genes (6): OE9A061659, OE9A068337, OE9A090931, OE9A110858, OE9A119872, OE9A120854